Folate Metabolism in Desulforegula conservatrix Mb1Pa
Subsystem of EMBL GEMs Desulforegula conservatrix Mb1Pa, a genome-scale metabolic model of Desulforegula conservatrix Mb1Pa. It holds 11 reactions and 10 genes.
The model file names no subsystems; reactions are grouped by the subsystem or pathway that their identifiers have in BiGG, VMH, KEGG or MetaCyc, so a group may be only a fragment of its pathway.

1. Alkaline phosphatase  Dihydroneopterin, EC 3.1.3.1
   2-Amino-4-hydroxy-6-(erythro-1,2,3-trihydroxypropyl)dihydropteridine triphosphate + 3 H2O -> Dihydroneopterin + 2 H+ + 3 Phosphate  (cytosol)
   Genes: WP_027359686.1 or WP_051283943.1

2. Folate reductase, EC 1.5.1.3
   NADPH + Folate -> 7,8-Dihydrofolate + NADP+  (cytosol)

3. Formate-tetrahydrofolate ligase, EC 6.3.4.3
   ATP + Formate + 5,6,7,8-Tetrahydrofolate -> 10-Formyltetrahydrofolate + ADP + Phosphate  (cytosol)
   Genes: WP_027358661.1

4. Methenyltetrahydrofolate cyclohydrolase, EC 3.5.4.9
   H2O + 5,10-Methenyltetrahydrofolate <-> 10-Formyltetrahydrofolate + H+  (cytosol)
   Genes: WP_027358661.1 or WP_027359016.1

5. Glycolaldehyde dehydrogenase, EC 1.2.1.21
   Glycolaldehyde + H2O + NAD+ -> Glycolate + 2 H+ + NADH  (cytosol)
   Genes: WP_027358318.1

6. 2-amino-4-hydroxy-6-hydroxymethyldihydropteridine diphosphokinase
   ATP + 2 Amino 4 hydroxy 6 hydroxymethyl 7 8 dihydropteridine -> AMP + H+ + 2 Amino 4 hydroxy 6 hydroxymethyl 7 8 dihydropteridine diphosphate  (cytosol)
   Genes: WP_051284118.1

7. Dihydropteroate synthase, EC 2.5.1.15
   4-Aminobenzoate + 2 Amino 4 hydroxy 6 hydroxymethyl 7 8 dihydropteridine diphosphate -> Dihydropteroate + Diphosphate  (cytosol)
   Genes: WP_035276302.1

8. Methylenetetrahydrofolate dehydrogenase (NADP), EC 1.5.1.5
   5,10-Methylenetetrahydrofolate + NADP+ <-> 5,10-Methenyltetrahydrofolate + NADPH  (cytosol)
   Genes: WP_027358661.1 or WP_027359016.1

9. Tetrahydrofolate aminomethyltransferase, EC 2.1.2.10
   H2O + 5,10-Methenyltetrahydrofolate -> 5-Formyltetrahydrofolate + H+  (cytosol)
   Genes: WP_027358458.1

10. 5 formethyltetrahydrofolate cyclo ligase, EC 6.3.3.2
   5-Formyltetrahydrofolate + ATP -> ADP + 5,10-Methenyltetrahydrofolate + Phosphate  (cytosol)
   Genes: WP_035276936.1

11. 5 10 methylenetetrahydrofolatereductase  NADPH, EC 1.5.1.20
   2 H+ + 5,10-Methylenetetrahydrofolate + NADPH -> 5-Methyltetrahydrofolate + NADP+  (cytosol)
   Genes: WP_027357849.1

Genes: WP_027359686.1, WP_051283943.1, WP_035276302.1, WP_035276936.1, WP_027358661.1, WP_027358318.1, WP_051284118.1, WP_027359016.1, WP_027357849.1, WP_027358458.1